DTDP-L-rhamnose biosynthesis in Sphingomonas lacunae

Class: Carbohydrate biosynthesis. Proteins placed by automatic annotation (unreviewed entries).

Member: dTDP-4-dehydrorhamnose 3,5-epimerase (EC 5.1.3.13). Genes: rfbC (GV829_10285, A0A6M4AUR8)
  dTDP-4-dehydro-6-deoxy-alpha-D-glucose = dTDP-4-dehydro-beta-L-rhamnose [RHEA:16969]
Member: dTDP-4-dehydrorhamnose reductase (EC 1.1.1.133). Genes: rfbD (GV829_10275, A0A6M4AWS6)
  dTDP-beta-L-rhamnose + NADP(+) = dTDP-4-dehydro-beta-L-rhamnose + NADPH + H(+) [RHEA:21796]
